Protein biosynthesis > ribosome biogenesis > large ribosomal subunit (LSU) > LSU processome > pre-60S ribosomal subunit nuclear assembly > assembly factor (RID3)
Sorghum bicolor, MapMan bin assignment (PLAZA 5.0)

Identifier: 17.1.2.2.1.13
Parent bin: Protein biosynthesis > ribosome biogenesis > large ribosomal subunit (LSU) > LSU processome > pre-60S ribosomal subunit nuclear assembly

Genes assigned to this bin (1):
- LOC8063613 (protein ROOT INITIATION DEFECTIVE 3)
